S-adenosylmethioninamine biosynthesis in Desulfobacter postgatei 2ac9

Class: Amine and polyamine biosynthesis. Proteins placed by automatic annotation (unreviewed entries).

Sub-pathway: S-adenosylmethioninamine from S-adenosyl-L-methionine
Step 1 of 1: adenosylmethionine decarboxylase (EC 4.1.1.50). Genes: speH (DespoDRAFT_03251, I5B6B8)
  S-adenosyl-L-methionine + H(+) = S-adenosyl 3-(methylsulfanyl)propylamine + CO2 [RHEA:15981]
